L-serine biosynthesis in Anopheles melas

Class: Amino-acid biosynthesis. Proteins placed by automatic annotation (unreviewed entries).

Sub-pathway: L-serine from 3-phospho-D-glycerate
Step 2 of 3: phosphoserine transaminase (EC 2.6.1.52). Genes: AMEC013884 (A0A182U4R4)
  O-phospho-L-serine + 2-oxoglutarate = 3-phosphooxypyruvate + L-glutamate [RHEA:14329]
  4-(phosphooxy)-L-threonine + 2-oxoglutarate = (R)-3-hydroxy-2-oxo-4-phosphooxybutanoate + L-glutamate [RHEA:16573]

Not placed at a step:
Other members. Genes: AMEC018516 (A0A182UDN1)
